One subsystem of EMBL GEMs Maricaulis salignorans DSM 16077, a genome-scale metabolic model of Maricaulis salignorans DSM 16077: 24 reactions and 14 genes.
The model file names no subsystems; reactions are grouped by the subsystem or pathway that their identifiers have in BiGG, VMH, KEGG or MetaCyc, so a group may be only a fragment of its pathway.

1. Murein D,D-endopeptidase (murein4px4px4p) (periplasm)
   H2O + Three disacharide linked murein units (tetrapeptide crosslinked tetrapeptide (A2pm->D-ala) & tetrapeptide corsslinked tetrapeptide (A2pm->D-ala)) (middle of chain) => Three disacharide linked murein units (tetrapeptide crosslinked tetrapeptide (A2pm->D-ala), one uncrosslinked tetrapaptide) (middle of chain)  (periplasm)

2. Murein lytic transglycosylase (murein4px4p4p) (periplasm)
   Three disacharide linked murein units (tetrapeptide crosslinked tetrapeptide (A2pm->D-ala), one uncrosslinked tetrapaptide) (middle of chain) => N-Acetyl-D-glucosamine(anhydrous)N-Acetylmuramyl-tetrapeptide + Two disacharide linked murein units, tetrapeptide corsslinked tetrapeptide (A2pm->D-ala) (middle of chain)  (periplasm)
   Genes: WP_091767497.1 or WP_091768365.1 or WP_091769056.1 or WP_091770669.1

3. N-Acetyl-D-glucosamine(anhydrous)N-Acetylmuramyl-tetrapeptide amidase (periplasm)
   N-Acetyl-D-glucosamine(anhydrous)N-Acetylmuramyl-tetrapeptide + H2O => L-alanine-D-glutamate-meso-2,6-diaminoheptanedioate-D-alanine + N-Acetyl-D-glucosamine(anhydrous)N-Acetylmuramic acid  (periplasm)
   Genes: WP_091770886.1

4. GlcNAc-anhMurNAc transport in via proton symport (periplasm)
   N-Acetyl-D-glucosamine(anhydrous)N-Acetylmuramic acid [periplasm] + H+ [periplasm] => N-Acetyl-D-glucosamine(anhydrous)N-Acetylmuramic acid [cytosol] + H+ [cytosol]
   Genes: WP_091769019.1

5. N-Acetyl-D-glucosamine(anhydrous)N-Acetylmuramyl beta -1,4-N-acetylglucosaminidase
   N-Acetyl-D-glucosamine(anhydrous)N-Acetylmuramic acid + H2O => N-Acetyl-D-glucosamine + 1,6-anhydrous-N-Acetylmuramate  (cytosol)
   Genes: WP_091767717.1

6. N-acetylglucosamine kinase, EC 2.7.1.59
   N-Acetyl-D-glucosamine + ATP => N-Acetyl-D-glucosamine 6-phosphate + ADP + H+  (cytosol)

7. 1,6-anhydrous-N-Acetylmuramate kinase
   1,6-anhydrous-N-Acetylmuramate + ATP + H2O => N-acetylmuramate 6-phosphate + ADP + H+  (cytosol)
   Genes: WP_091770870.1

8. GlcNAc-anhMurNAc tetrapeptide transport in via proton symport (periplasm)
   N-Acetyl-D-glucosamine(anhydrous)N-Acetylmuramyl-tetrapeptide [periplasm] + H+ [periplasm] => N-Acetyl-D-glucosamine(anhydrous)N-Acetylmuramyl-tetrapeptide [cytosol] + H+ [cytosol]
   Genes: WP_091769019.1

9. N-Acetyl-D-glucosamine(anhydrous)N-Acetylmuramyl-tetrapeptide amidase
   N-Acetyl-D-glucosamine(anhydrous)N-Acetylmuramyl-tetrapeptide + H2O => L-alanine-D-glutamate-meso-2,6-diaminoheptanedioate-D-alanine + N-Acetyl-D-glucosamine(anhydrous)N-Acetylmuramic acid  (cytosol)
   Genes: WP_091769816.1

10. Tetrapeptide L,D-carboxypeptidase
   L-alanine-D-glutamate-meso-2,6-diaminoheptanedioate-D-alanine + H2O => L-alanine-D-glutamate-meso-2,6-diaminoheptanedioate + D-Alanine  (cytosol)

11. UDP-N-acetylmuramate:L-alanyl-gamma-D-glutamyl-meso-diaminopimelate ligase
   L-alanine-D-glutamate-meso-2,6-diaminoheptanedioate + ATP + UDP-N-acetylmuramate => ADP + H+ + Phosphate + UDP-N-acetylmuramoyl-L-alanyl-D-gamma-glutamyl-meso-2,6-diaminopimelate  (cytosol)

12. N-Acetyl-D-glucosamine(anhydrous)N-Acetylmuramyl-tetrapeptide beta -1,4-N-acetylglucosaminidase
   N-Acetyl-D-glucosamine(anhydrous)N-Acetylmuramyl-tetrapeptide + H2O => N-Acetyl-D-glucosamine + 1,6-anhydrous-N-Acetylmuramyl-tetrapeptide  (cytosol)
   Genes: WP_091767717.1

13. Anhydrous-N-Acetylmuramyl-tetrapeptide amidase
   1,6-anhydrous-N-Acetylmuramyl-tetrapeptide + H2O => L-alanine-D-glutamate-meso-2,6-diaminoheptanedioate-D-alanine + 1,6-anhydrous-N-Acetylmuramate  (cytosol)
   Genes: WP_091769816.1

14. Murein D,D-endopeptidase (murein4px4p) (periplasm)
   H2O + Two disacharide linked murein units, tetrapeptide corsslinked tetrapeptide (A2pm->D-ala) (middle of chain) => Two linked disacharide tetrapeptide murein units (uncrosslinked, middle of chain)  (periplasm)

15. Murein lytic transglycosylase (murein4p4p) (periplasm)
   Two linked disacharide tetrapeptide murein units (uncrosslinked, middle of chain) => 2 N-Acetyl-D-glucosamine(anhydrous)N-Acetylmuramyl-tetrapeptide  (periplasm)
   Genes: WP_091767497.1 or WP_091768365.1 or WP_091769056.1 or WP_091770669.1

16. Murein L,D-endopeptidase (murein5px3p) (periplasm)
   H2O + Two disacharide linked murein units, pentapeptide corsslinked tripeptide (A2pm->A2pm) (middle of chain) => Two linked disacharide pentapeptide and tripeptide murein units (uncrosslinked, middle of chain)  (periplasm)
   Genes: WP_091768084.1 or WP_091769328.1 or WP_091770737.1 or WP_091770880.1 or WP_091771752.1

17. Murein lytic transglycosylase (murein4p3p) (periplasm)
   Two linked disacharide tetrapeptide and tripeptide murein units (uncrosslinked, middle of chain) => N-Acetyl-D-glucosamine(anhydrous)N-Acetylmuramyl-tripeptide + N-Acetyl-D-glucosamine(anhydrous)N-Acetylmuramyl-tetrapeptide  (periplasm)
   Genes: WP_091767497.1 or WP_091768365.1 or WP_091769056.1 or WP_091770669.1

18. N-Acetyl-D-glucosamine(anhydrous)N-Acetylmuramyl-tripeptide amidase (periplasm)
   N-Acetyl-D-glucosamine(anhydrous)N-Acetylmuramyl-tripeptide + H2O => L-alanine-D-glutamate-meso-2,6-diaminoheptanedioate + N-Acetyl-D-glucosamine(anhydrous)N-Acetylmuramic acid  (periplasm)
   Genes: WP_091770886.1

19. Tripeptide (LalaDgluMdap) transport via ABC system (periplasm)
   ATP [cytosol] + H2O [cytosol] + L-alanine-D-glutamate-meso-2,6-diaminoheptanedioate [periplasm] => L-alanine-D-glutamate-meso-2,6-diaminoheptanedioate [cytosol] + ADP [cytosol] + H+ [cytosol] + Phosphate [cytosol]

20. GlcNAc-anhMurNAc tripeptide transport in via proton symport (periplasm)
   N-Acetyl-D-glucosamine(anhydrous)N-Acetylmuramyl-tripeptide [periplasm] + H+ [periplasm] => N-Acetyl-D-glucosamine(anhydrous)N-Acetylmuramyl-tripeptide [cytosol] + H+ [cytosol]
   Genes: WP_091769019.1

21. N-Acetyl-D-glucosamine(anhydrous)N-Acetylmuramyl-tripeptide amidase
   N-Acetyl-D-glucosamine(anhydrous)N-Acetylmuramyl-tripeptide + H2O => L-alanine-D-glutamate-meso-2,6-diaminoheptanedioate + N-Acetyl-D-glucosamine(anhydrous)N-Acetylmuramic acid  (cytosol)
   Genes: WP_091769816.1

22. N-Acetyl-D-glucosamine(anhydrous)N-Acetylmuramyl-tripeptide beta -1,4-N-acetylglucosaminidase
   N-Acetyl-D-glucosamine(anhydrous)N-Acetylmuramyl-tripeptide + H2O => N-Acetyl-D-glucosamine + 1,6-anhydrous-N-Acetylmuramyl-tripeptide  (cytosol)
   Genes: WP_091767717.1

23. Anhydrous-N-Acetylmuramyl-tripeptide amidase
   1,6-anhydrous-N-Acetylmuramyl-tripeptide + H2O => L-alanine-D-glutamate-meso-2,6-diaminoheptanedioate + 1,6-anhydrous-N-Acetylmuramate  (cytosol)
   Genes: WP_091769816.1

24. Murein lytic transglycosylase (murein3p3p) (periplasm)
   Two linked disacharide tripeptide murein units (uncrosslinked, middle of chain) => 2 N-Acetyl-D-glucosamine(anhydrous)N-Acetylmuramyl-tripeptide  (periplasm)
   Genes: WP_091767497.1 or WP_091768365.1 or WP_091769056.1 or WP_091770669.1

Genes: WP_091769816.1, WP_091770886.1, WP_091767717.1, WP_091769019.1, WP_091770870.1, WP_091768084.1, WP_091769328.1, WP_091770737.1, WP_091770880.1, WP_091771752.1, WP_091767497.1, WP_091768365.1, WP_091769056.1, WP_091770669.1

Subsystem: Murein Recycling